AGORA2 Coprococcus eutactus ERR2221154: Pyrimidine catabolism
Organism: Coprococcus eutactus ERR2221154
6 reactions and 5 genes.

1. Cytidine Deaminase, EC 3.5.4.5
   Cytidine + H2O + H+ → Ammonium + Uridine  (cytosol)
   Genes: ERR2221154.contigs.RAST.CDS.1456

2. Pyrimidine-Nucleoside Phosphorylase (Uracil), EC 2.4.2.2, 2.4.2.3
   phosphate + Uridine ⇌ alpha-D-Ribose 1-phosphate + uracil  (cytosol)
   Genes: ERR2221154.contigs.RAST.CDS.816

3. DCMP Deaminase, EC 3.5.4.12
   dCMP + H2O + H+ ⇌ dUMP + Ammonium  (cytosol)
   Genes: ERR2221154.contigs.RAST.CDS.2970

4. Deoxycytidine Deaminase, EC 3.5.4.5
   Deoxycytidine + H2O + H+ → Deoxyuridine + Ammonium  (cytosol)
   Genes: ERR2221154.contigs.RAST.CDS.1456

5. DUTP Diphosphatase, EC 3.6.1.-, 3.6.1.23, 3.6.1.9
   dUTP + H2O → dUMP + H+ + Diphosphate  (cytosol)
   Genes: ERR2221154.contigs.RAST.CDS.624

6. P1,P4-Bis(5-nucleosyl)-tetraphosphate nucleotidohydrolase, EC 3.6.1.17
   H2O + P1,P4-Bis(5-uridyl) tetraphosphate; UppppU ⇌ 2 H+ + UMP + UTP  (cytosol)
   Genes: ERR2221154.contigs.RAST.CDS.1161